Amino acid metabolism > biosynthesis > serine family > non-photorespiratory serine
Trochodendron aralioides, MapMan bin assignment (PLAZA 5.0)

Identifier: 4.1.4.1
Parent bin: Amino acid metabolism > biosynthesis > serine family
Child terms with annotated genes: Amino acid metabolism > biosynthesis > serine family > non-photorespiratory serine > phosphoglycerate dehydrogenase (4); Amino acid metabolism > biosynthesis > serine family > non-photorespiratory serine > phosphoserine aminotransferase (2); Amino acid metabolism > biosynthesis > serine family > non-photorespiratory serine > phosphoserine phosphatase (2)

Amino acid metabolism > biosynthesis > serine family > non-photorespiratory serine > phosphoglycerate dehydrogenase (4):
TAR077G0001, TAR376G0255, TAR625G1204, TAR628G1272

Amino acid metabolism > biosynthesis > serine family > non-photorespiratory serine > phosphoserine aminotransferase (2):
TAR376G1076, TAR628G0600

Amino acid metabolism > biosynthesis > serine family > non-photorespiratory serine > phosphoserine phosphatase (2):
- TAR374G0278
- TAR622G1020
